Aminobenzoate degradation - Xenorhabdus sp. TH1
KEGG pathway xet00627
Organism: Xenorhabdus sp. TH1 (Prokaryotes > Bacteria > Enterobacteria > Xenorhabdus)
Genes are placed on KEGG's reference pathway by orthology. The organism may not use every step.
Only part of this genome's gene assignments is listed here.
Class: Metabolism > Xenobiotics biodegradation and metabolism

[Reactions]
* Anthraniloyl-CoA => 2-Amino-5-oxocyclohex-1-enecarbonyl-CoA. Anthraniloyl-CoA + Oxygen + 2 NADH + 2 H+ <=> 2-Amino-5-oxocyclohex-1-enecarbonyl-CoA + H2O + 2 NAD+ (R03998, EC 1.14.13.40). Catalysed by anthraniloyl-CoA monooxygenase: WDV74_14345.
* Anthraniloyl-CoA => 2-Amino-5-oxocyclohex-1-enecarbonyl-CoA. Anthraniloyl-CoA + Oxygen + 2 NADPH + 2 H+ <=> 2-Amino-5-oxocyclohex-1-enecarbonyl-CoA + H2O + 2 NADP+ (R03999, EC 1.14.13.40). Catalysed by anthraniloyl-CoA monooxygenase: WDV74_14345.
* Benzoyl phosphate => Benzoate. Benzoyl phosphate + H2O <=> Benzoate + Orthophosphate (R01421, EC 3.6.1.7). Catalysed by acylphosphatase: yccX (WDV74_10360).
* Crotonoyl-CoA => (S)-3-Hydroxybutanoyl-CoA. (S)-3-Hydroxybutanoyl-CoA <=> Crotonoyl-CoA + H2O (R03026, EC 4.2.1.17). Catalysed by enoyl-CoA hydratase: paaF (WDV74_00495).
